Monobactam biosynthesis - Mesorhizobium huakuii
KEGG pathway mhua00261
Organism: Mesorhizobium huakuii (Prokaryotes > Bacteria > Alphaproteobacteria > Mesorhizobium)
Derived from the reference map by orthology, which does not show that the pathway is active here.
Class: Metabolism > Biosynthesis of other secondary metabolites

Monobactams are beta-lactam antibiotics containing a monocyclic beta-lactam nucleus, which is structurally different from penicillin and cephalosporin core structures with another fused ring. This diagram shows biosynthesis of nocardicin A, a naturally occurring monobactam, via the pentapeptide formed by condensation of L-4-hydroxyphenylglycine (L-pHPG), L-arginine and L-serine. Other naturally occurring monobactams are also shown but the biosynthetic pathway is not yet fully characterized. Sulfazecin and other 3-aminomonobactamic acid derivatives are derived from serine or threonine, and tabtoxinine-beta-lactam is a phytotoxin. Aztreonam, a synthetic monobactam originally isolated as SQ 26,180 from Chromobacterium violaceum, is the first clinically used monobactam.

## Reactions
- L-Aspartate => 4-Phospho-L-aspartate. ATP + L-Aspartate <=> ADP + 4-Phospho-L-aspartate (R00480, EC 2.7.2.4). Catalysed by aspartate kinase: MCHK_4847.
- Sulfate => Adenylyl sulfate. ATP + Sulfate <=> Diphosphate + Adenylyl sulfate (R00529, EC 2.7.7.4). Catalysed by bifunctional enzyme CysN/CysC: cysN (MCHK_1041); sulfate adenylyltransferase subunit 2: cysD (MCHK_1040).
- Pyruvate + L-Aspartate 4-semialdehyde => (2S,4S)-4-Hydroxy-2,3,4,5-tetrahydrodipicolinate. L-Aspartate 4-semialdehyde + Pyruvate <=> (2S,4S)-4-Hydroxy-2,3,4,5-tetrahydrodipicolinate + H2O (R10147, EC 4.3.3.7). Catalysed by 4-hydroxy-tetrahydrodipicolinate synthase: MCHK_0591, MCHK_11685, MCHK_1190, MCHK_7238.
- (2S,4S)-4-Hydroxy-2,3,4,5-tetrahydrodipicolinate => 2,3,4,5-Tetrahydrodipicolinate. 2,3,4,5-Tetrahydrodipicolinate + NAD+ + H2O <=> (2S,4S)-4-Hydroxy-2,3,4,5-tetrahydrodipicolinate + NADH + H+ (R04198, EC 1.17.1.8). Catalysed by 4-hydroxy-tetrahydrodipicolinate reductase: MCHK_1360, MCHK_5777.
- (2S,4S)-4-Hydroxy-2,3,4,5-tetrahydrodipicolinate => 2,3,4,5-Tetrahydrodipicolinate. 2,3,4,5-Tetrahydrodipicolinate + NADP+ + H2O <=> (2S,4S)-4-Hydroxy-2,3,4,5-tetrahydrodipicolinate + NADPH + H+ (R04199, EC 1.17.1.8). Catalysed by 4-hydroxy-tetrahydrodipicolinate reductase: MCHK_1360, MCHK_5777.

## Other genes on the map
- MCHK_5582: aspartate-semialdehyde dehydrogenase [K00133; EC 1.2.1.11]
